Glycolysis in Corallococcus coralloides DSM 2259

Class: Carbohydrate degradation. Proteins placed by automatic annotation (unreviewed entries).

Sub-pathway: D-glyceraldehyde 3-phosphate and glycerone phosphate from D-glucose
Step 2 of 4: glucose-6-phosphate isomerase (EC 5.3.1.9). Genes: pgi (COCOR_07488, H8MP07)
  alpha-D-glucose 6-phosphate = beta-D-fructose 6-phosphate [RHEA:11816]
Step 3 of 4: 6-phosphofructokinase (EC 2.7.1.11). Genes: pfkA (COCOR_06991, H8MFR1), pfkA1 (COCOR_03924, H8MU13)
  beta-D-fructose 6-phosphate + ATP = beta-D-fructose 1,6-bisphosphate + ADP + H(+) [RHEA:16109]
Step 4 of 4: fructose-bisphosphate aldolase (EC 4.1.2.13). Genes: COCOR_01449 (H8MVA0)
  beta-D-fructose 1,6-bisphosphate = D-glyceraldehyde 3-phosphate + dihydroxyacetone phosphate [RHEA:14729]

Sub-pathway: D-glyceraldehyde 3-phosphate from glycerone phosphate
Step 1 of 1: triose-phosphate isomerase (EC 5.3.1.1). Genes: tpiA (COCOR_05244, H8MUB9)
  D-glyceraldehyde 3-phosphate = dihydroxyacetone phosphate [RHEA:18585]

Sub-pathway: pyruvate from D-glyceraldehyde 3-phosphate
Step 2 of 5: phosphoglycerate kinase (EC 2.7.2.3). Genes: pgk (COCOR_05245, H8MUC0)
  (2R)-3-phosphoglycerate + ATP = (2R)-3-phospho-glyceroyl phosphate + ADP [RHEA:14801]
Step 3 of 5: phosphoglycerate mutase (2,3-diphosphoglycerate-dependent) (EC 5.4.2.11); phosphoglycerate mutase (2,3-diphosphoglycerate-independent) (EC 5.4.2.12). Genes: gpmA (COCOR_02056, H8MHQ6)
  (2R)-2-phosphoglycerate = (2R)-3-phosphoglycerate [RHEA:15901]
Step 4 of 5: phosphopyruvate hydratase (EC 4.2.1.11). Genes: eno (COCOR_03326, H8MHW0)
  (2R)-2-phosphoglycerate = phosphoenolpyruvate + H2O [RHEA:10164]
Step 5 of 5: pyruvate kinase (EC 2.7.1.40). Genes: pyk1 (COCOR_04528, H8MGQ1), pyk (COCOR_06913, H8N2B6)
  pyruvate + ATP = phosphoenolpyruvate + ADP + H(+) [RHEA:18157]
